Organism: Archaeoglobus fulgidus DSM 4304. Proteins placed by automatic annotation (unreviewed entries).

Member: 1,4-dihydroxy-2-naphthoyl-CoA synthase (EC 4.1.3.36). Genes: menB (AF_1191, O29076)
  2-succinylbenzoyl-CoA + H(+) = 1,4-dihydroxy-2-naphthoyl-CoA + H2O [RHEA:26562]
Member: cyclic dehypoxanthinyl futalosine synthase (EC 1.21.98.1). Genes: mqnC (AF_0390, O29857)
  dehypoxanthine futalosine + S-adenosyl-L-methionine = cyclic dehypoxanthinylfutalosinate + 5'-deoxyadenosine + L-methionine + H(+) [RHEA:33083]
Member: 5,8-dihydroxy-2-naphthoate synthase (EC 4.1.99.29). Genes: mqnD (AF_1704, O28569)
  cyclic dehypoxanthinylfutalosinate = 1,4-dihydroxy-6-naphthoate + dihydroxyacetone [RHEA:33087]
Member: chorismate dehydratase (EC 4.2.1.151). Genes: mqnA (AF_0389, O29858)
  chorismate = 3-[(1-carboxyvinyl)-oxy]benzoate + H2O [RHEA:40051]

Pathway: menaquinone biosynthesis (quinol/quinone metabolism) in Archaeoglobus fulgidus DSM 4304.
